# Cell wall organisation > pectin > rhamnogalacturonan II

Organism: Cardamine hirsuta
Source: MapMan bin assignment (PLAZA 5.0)

Cell wall organisation > pectin > rhamnogalacturonan II > biosynthesis (6):
CARHR164610, CARHR043220, CARHR249080, CARHR016810, CARHR249940, CARHR073160

Identifier: 21.3.3
Parent bin: Cell wall organisation > pectin
Child terms with annotated genes: Cell wall organisation > pectin > rhamnogalacturonan II > biosynthesis (6)
